CTP biosynthesis via de novo pathway in Ceraceosorus guamensis

Class: Pyrimidine metabolism. Proteins placed by automatic annotation (unreviewed entries).

Sub-pathway: CTP from UDP
Step 2 of 2: CTP synthase (glutamine hydrolyzing) (EC 6.3.4.2). Genes: IE81DRAFT_342671 (A0A316VTM6)
  UTP + L-glutamine + ATP + H2O = CTP + L-glutamate + ADP + phosphate + 2 H(+) [RHEA:26426]
